# Protein translocation > chloroplast > thylakoid membrane SRP insertion system > STIC2 stromal sorting factor

Organism: Galdieria sulphuraria
Source: MapMan bin assignment (Mercator4 X4, Ensembl Plants 39)

Genes assigned to this bin (1):
- Gasu_28610 (uncharacterized protein)

Identifier: 23.1.7.5
Parent bin: Protein translocation > chloroplast > thylakoid membrane SRP insertion system
